# Chromatin organisation > post-translational histone modification > histone lysine methylation > histone methylation reader activities > histone H3K9 methylation reader (AGDP1)

Organism: Solanum tuberosum
Source: MapMan bin assignment (PLAZA 5.0)

Genes assigned to this bin (2):
- LOC102580710 (uncharacterized LOC102580710)
- LOC102593605 (uncharacterized LOC102593605)

Identifier: 12.3.3.9.1
Parent bin: Chromatin organisation > post-translational histone modification > histone lysine methylation > histone methylation reader activities
